Organism: Arabidopsis thaliana
Source: PlantRegMap

Targets with a motif in open or footprinted chromatin (189):
ERA1, AT1G29700, emb2737, RLK, AT4G22960, AT3G60060, AT3G15010, AT1G20100, AT4G16720, AT2G18410, AT3G25790, AT2G34160, AT1G33415, AT5G61340, AT1G49690, APS1, AT3G62285, AT2G34330, PSD2, AT5G04320, MYB40, PHR1, AT4G31985, PMT6, LCB1,
AT1G80700, AT5G53850, EMB3012, AT3G52740, ASN3, AT1G52640, A/N-InvA, AT4G15140, CIPK9, AT1G68140, CHY1, AT2G40450, AT3G24530, AT1G15290, TOC34, AT5G15190, AT5G67170, AT3G12290, AT2G42490, HUB2, FOLT1, ATRBP45C, NHL12, AT1G15885, TBL6,
AT3G59068, MSRB3, APC7, AT3G60050, UBP20, UGT84A3, AT5G65685, AT1G01300, AT1G03365, AT2G19340, AT2G38740, AT4G22850, LEW3, AT5G24490, CLC-E, PAT2, AT4G17760, ATSRL1, BCB, AT1G03982, AT5G11850, SFR2, AT3G03890, AT1G07500, ESP1,
AT4G28706, SYP61, AT3G57680, AT4G12700, AT5G54165, AT1G19980, SETH2, ABCB23, MIND, AT1G01500, AT5G10290, AT4G35500, AT5G05250, UGT85A1, AT1G61280, APT2, AT1G12451, PCNA1, AT5G63135, AT5G05010, AT4G23970, ATL5, AT1G29710, AT1G20430, AT1G64210,
AT1G27200, AT4G22840, AT4G01930, LHCA4, AT4G23330, AT1G31620, AT2G36160, AT5G64220, SAR1, AT2G19350, AT3G07910, AT2G44670, AT2G21090, AT2G22370, AT5G44150, AT1G01350, AT3G51530, AT1G69430, AT1G19025, AT3G63070, ABCF5, AT5G06865, AT2G04850, AT1G29660, AT2G18400,
CPI1, AT5G12880, FRS4, ABCB14, AT3G55485, ftsh10, UNG, AT4G26210, AT1G19970, RBR1, LPPbeta, EMB2788, APG12B, MIOX2, MOS2, AT1G65720, AT4G29090, EMB3136, AT2G25430, AT3G46630, AT2G17020, AT2G02410, AT4G15730, PCL1, AKR2,
AT4G27654, ERG28, AT1G72140, AT1G74929, RLP12, ARPC4, AT1G14560, AT5G42690, SKIP1, ckl4, PTAC16, AT3G27880, CNGC10, AT5G59945, SUMO2, UBC23, HHP3, AT1G18280, CRK24, AT5G20225, ECT6, AT5G08680, AT1G23770, AT1G52650, AOX2,
AT4G01703, mMDH2, AT4G00500, AT1G20110, TRX3, GOS11, SWI3B, AT1G62880, AT5G27970, AT4G39470, AT2G22380, HSD5, AT3G62400, AT5G48320

Regulon: PCL1 targets
Transcription factor gene: AT3G46640
